A KEGG organism pathway
Organism: Balaenoptera acutorostrata scammoni (minke whale) (Eukaryotes > Animals > Mammals > Artiodactyla)
The steps and any description are KEGG's general ones. This genome's genes are matched to them by orthology.

## Reactions
* (Glc)3 (GlcNAc)2 (Man)9 (PP-Dol)1 + Protein asparagine => Dolichyl diphosphate + (Glc)3 (GlcNAc)2 (Man)9 (Asn)1. Protein asparagine + G00008 <=> Dolichyl diphosphate + G00009 (R05976, EC 2.4.99.18). Catalysed by dolichyl-diphosphooligosaccharide---protein glycosyltransferase subunit 4: OST4 (103017488); dolichyl-diphosphooligosaccharide---protein glycosyltransferase: STT3B (103004943), STT3A (103016256); dolichyl-diphosphooligosaccharide---protein glycosyltransferase subunit 1 (ribophorin I): RPN1 (103010576); dolichyl-diphosphooligosaccharide---protein glycosyltransferase subunit 2 (ribophorin II): RPN2 (103004104); dolichyl-diphosphooligosaccharide---protein glycosyltransferase subunit DAD1/OST2: DAD1 (103000655); dolichyl-diphosphooligosaccharide---protein glycosyltransferase subunit DDOST/WBP1: DDOST (103003748); dolichyl-diphosphooligosaccharide---protein glycosyltransferase subunit MAGT1/TUSC3: TUSC3 (103011511), MAGT1 (103018955); oligosaccharyltransferase complex subunit OSTC: OSTC (102997932); transmembrane protein 258: TMEM258 (103009584), 103010640; dolichyl-diphosphooligosaccharide--protein glycosyltransferase subunit KCP2: KRTCAP2 (103009416).
* (GlcNAc)2 (Man)9 (Asn)1 => (GlcNAc)2 (Man)8 (Asn)1. H2O + G00011 <=> D-Mannose + G10694 (R06722, EC 3.2.1.209). Catalysed by endoplasmic reticulum Man9GlcNAc2 1,2-alpha-mannosidase: 103003282, MAN1B1 (103008754).
* (GlcNAc)2 (Man)8 (Asn)1 => (GlcNAc)2 (Man)5 (Asn)1. G10694 + 3 H2O <=> G00012 + 3 D-Mannose (R12479, EC 3.2.1.113). Catalysed by mannosyl-oligosaccharide alpha-1,2-mannosidase: MAN1A1 (103005884), MAN1C1 (103007272), MAN1A2 (103018894).
* (GlcNAc)2 (Man)5 (Asn)1 => (GlcNAc)3 (Man)5 (Asn)1. UDP-N-acetyl-D-glucosamine + G00012 <=> UDP + G00013 (R05983, EC 2.4.1.101). Catalysed by alpha-1,3-mannosyl-glycoprotein beta-1,2-N-acetylglucosaminyltransferase: MGAT1 (103001085).
* (GlcNAc)3 (Man)5 (Asn)1 => (GlcNAc)3 (Man)3 (Asn)1. G00013 + 2 H2O <=> G00014 + 2 alpha-D-Mannose (R05984, EC 3.2.1.114). Catalysed by alpha-mannosidase II: MAN2A1 (103020657), MAN2A2 (103021128).
* (GlcNAc)3 (Man)3 (Asn)1 => (GlcNAc)4 (Man)3 (Asn)1. UDP-N-acetyl-D-glucosamine + G00014 <=> UDP + G00015 (R05985, EC 2.4.1.143). Catalysed by alpha-1,6-mannosyl-glycoprotein beta-1,2-N-acetylglucosaminyltransferase: MGAT2 (103017062).
* (GlcNAc)4 (Man)3 (Asn)1 => Core fucose. GDP-L-fucose + G00015 <=> GDP + Core fucose (R05988, EC 2.4.1.68). Catalysed by glycoprotein 6-alpha-L-fucosyltransferase: FUT8 (103000193).
* Core fucose => (Gal)2 (GlcNAc)4 (LFuc)1 (Man)3 (Asn)1. 2 UDP-D-galactose + Core fucose <=> 2 UDP + G00017 (R05989, EC 2.4.1.38). Catalysed by beta-1,4-galactosyltransferase 1: B4GALT1 (102999260); beta-1,4-galactosyltransferase 2: B4GALT2 (103001417); beta-1,4-galactosyltransferase 3: B4GALT3 (103014433).
* (GlcNAc)3 (Man)3 (Asn)1 => (GlcNAc)3 (LFuc)1 (Man)3 (Asn)1. GDP-L-fucose + G00014 <=> GDP + G10770 (R09319, EC 2.4.1.68). Catalysed by glycoprotein 6-alpha-L-fucosyltransferase: FUT8.
* (Gal)1 (GlcNAc)3 (LFuc)1 (Man)3 (Asn)1 => (Gal)1 (GlcNAc)2 (LFuc)1 (Man)3 (Asn)1. G13057 + H2O <=> N-Acetyl-D-glucosamine + G13058 (R09323, EC 3.2.1.52). Catalysed by hexosaminidase: HEXD (103020811).
* UDP-N-acetyl-D-glucosamine + N-Acetyl-D-glucosaminyldiphosphodolichol <=> UDP + N,N'-Chitobiosyldiphosphodolichol (R05970, EC 2.4.1.141). Catalysed by beta-1,4-N-acetylglucosaminyltransferase: ALG14 (103012926).
* GDP-D-mannose + N,N'-Chitobiosyldiphosphodolichol <=> GDP + G00003 (R05972, EC 2.4.1.142). Catalysed by beta-1,4-mannosyltransferase: ALG1 (103007281).
* GDP-D-mannose + G00003 <=> GDP + G00004 (R05973, EC 2.4.1.132). Catalysed by alpha-1,3/alpha-1,6-mannosyltransferase: ALG2 (102999901).
* UDP-N-acetyl-D-glucosamine + G00015 <=> UDP + G00020 (R05987, EC 2.4.1.145). Catalysed by alpha-1,3-mannosylglycoprotein beta-1,4-N-acetylglucosaminyltransferase A/B: MGAT4A (103010086), MGAT4B (103011292), MGAT4D (103018629).
* G00005 + GDP-D-mannose <=> G10526 + GDP (R06127, EC 2.4.1.131). Catalysed by alpha-1,2-mannosyltransferase: ALG11 (103002538).
* G10526 + GDP-D-mannose <=> G00006 + GDP (R06128, EC 2.4.1.131). Catalysed by alpha-1,2-mannosyltransferase: ALG11.
* GDP-D-mannose + G00004 <=> GDP + G00005 (R06238, EC 2.4.1.257). Catalysed by alpha-1,3/alpha-1,6-mannosyltransferase: ALG2.
* Dolichyl phosphate D-mannose + G00006 <=> Dolichyl phosphate + G10595 (R06258, EC 2.4.1.258). Catalysed by alpha-1,3-mannosyltransferase: ALG3 (103005524).
* Dolichyl phosphate D-mannose + G10596 <=> Dolichyl phosphate + G10597 (R06260, EC 2.4.1.260). Catalysed by alpha-1,6-mannosyltransferase: ALG12 (103004635).
* Dolichyl phosphate D-mannose + G10597 <=> Dolichyl phosphate + G00007 (R06261, EC 2.4.1.261). Catalysed by alpha-1,2-mannosyltransferase: ALG9 (103018179).

## Interactions and regulation (reference wiring, genes placed by orthology)
* Key: -> activation, -| inhibition, => induced expression, =| repressed expression, --- binding, -+- dissociation, ..> indirect effect, -/- lost interaction, ... state change.
* MAN1B1/103003282 [MAN1B] is linked to MAN1A1/MAN1C1/MAN1A2 (relation type not given)
* MAN1A1/MAN1C1/MAN1A2 is linked to MGAT1 (relation type not given)
* MGAT1 is linked to MAN2A1/MAN2A2 (relation type not given)
* MAN2A1/MAN2A2 is linked to MGAT2 (relation type not given)

## Other genes on the map
* ST3GAL3 (103003034): ST3 beta-galactoside alpha-2,3-sialyltransferase 3 [K00781; EC 2.4.3.6]
* B4GALNT3 (103019272): beta-1,4-N-acetyl-galactosaminyltransferase 3 [K09656; EC 2.4.1.244]
* B4GALNT4 (103000329): beta-1,4-N-acetyl-galactosaminyltransferase 4 [K09657; EC 2.4.1.244]
* CHST8 (103019410): carbohydrate 4-sulfotransferase 8 [K09672; EC 2.8.2.-]
* CHST9 (103019384): carbohydrate 4-sulfotransferase 9 [K09673; EC 2.8.2.-]
* HEXA (102998336): hexosaminidase subunit alpha [K12373; EC 3.2.1.52]
* HEXB (103013249): hexosaminidase subunit beta [K12373; EC 3.2.1.52]
* MGAT4C (103004161): MGAT4 family member C [K13748; EC 2.4.1.201, 2.4.1.145]

This pathway is Various types of N-glycan biosynthesis - Balaenoptera acutorostrata scammoni (minke whale).
KEGG pathway bacu00513
Class: Metabolism > Glycan biosynthesis and metabolism

## Modules complete in this genome
* N-glycosylation by oligosaccharyltransferase (M00072)
